Organism: Sphagnum fallax
Source: SfallaxCyc enzyme list, placed on PMN pathways by enzyme name (computationally predicted pathway/genome database)

Reaction steps:
1. phytate + H2O => D-myo-inositol (1,2,3,5,6) pentakisphosphate + phosphate (EC 3.1.3.26)
   enzyme: myo-inositol-hexakisphosphate 4-phosphohydrolase, encoded by Sphfalx05G106400, Sphfalx08G040200, Sphfalx11G050000
2. D-myo-inositol (1,2,3,5,6) pentakisphosphate + H2O => D-myo-inositol (1,2,3,6) tetrakisphosphate + phosphate
   no enzyme is linked to this step in the database
3. D-myo-inositol (1,2,3,6) tetrakisphosphate + H2O => D-myo-inositol (1,2,3) trisphosphate + phosphate
   no enzyme is linked to this step in the database
4. D-myo-inositol (1,2,3) trisphosphate + H2O => D-myo-inositol (1,2) bisphosphate + phosphate (EC 3.1.3.62)
   no enzyme is linked to this step in the database
5. D-myo-inositol (1,2,3,6) tetrakisphosphate + H2O => D-myo-inositol (1,2,6) trisphosphate + phosphate
   no enzyme is linked to this step in the database
   follows step 2
6. phytate + H2O => D-myo-inositol (1,2,4,5,6)-pentakisphosphate + phosphate (EC 3.1.3.8)
   enzyme: 3-phytase, encoded by Sphfalx05G068400
7. D-myo-inositol (1,2,4,5,6)-pentakisphosphate + H2O => D-myo-inositol (1,2,5,6) tetrakisphosphate + phosphate
   no enzyme is linked to this step in the database
8. D-myo-inositol (1,2,3,5,6) pentakisphosphate + H2O => D-myo-inositol (1,2,5,6) tetrakisphosphate + phosphate
   no enzyme is linked to this step in the database
   follows step 1
9. D-myo-inositol (1,2,5,6) tetrakisphosphate + H2O => D-myo-inositol (1,2,6) trisphosphate + phosphate
   no enzyme is linked to this step in the database
   follows step 7
10. D-myo-inositol (1,2,6) trisphosphate + H2O => D-myo-inositol (1,2) bisphosphate + phosphate
   no enzyme is linked to this step in the database
   follows step 5
11. D-myo-inositol (1,2) bisphosphate + H2O => 1D-myo-inositol 1-monophosphate + phosphate (EC 3.1.3)
   no enzyme is linked to this step in the database
   follows step 4
12. H2O + 1D-myo-inositol 1-monophosphate => myo-inositol + phosphate (EC 3.1.3.25)
   no enzyme is linked to this step in the database
13. D-myo-inositol (1,2) bisphosphate + H2O => 1D-myo-inositol 2-monophosphate + phosphate (EC 3.1.3.62)
   no enzyme is linked to this step in the database
   follows step 4, 10
14. 1D-myo-inositol 2-monophosphate + H2O => myo-inositol + phosphate (EC 3.1.3.25)
   no enzyme is linked to this step in the database

Genes (4): Sphfalx05G106400, Sphfalx08G040200, Sphfalx11G050000, Sphfalx05G068400

The pathway described above is: phytate degradation I

Identifier: PWY-4702
Pathway class: Phytate Degradation
Evidence in the reference record: experimental
References: PMID 10879469, 12405789

Summary (from the reference record of this pathway):
General Information: Phytate (phytic acid) is the most abundant myo-inositol phosphate (hexakisphosphate) in plant cells. Phytate serves as a storage form of myo-inositol, phosphate and mineral nutrients for utilization during seed germination and seedling growth. It is deposited within single-membrane storage organelles referred to as protein bodies and is usually present as mixed complexes with minerals (K+, Mg2+, Ca2+, Fe2+, Zn2+) known as phytin [PMID 11590064, 8744268]. Up to 80% of the total seed phosphorus is stored in phytin [PMID 15700415]. Although phytate is found in large quantities in seeds, it is also present in other plant tissues and organs such as pollen, roots, tuber and turions (for review see [PMID 14568069]). The potential of phytate to form very stable complexes with mineral and proteins confers upon this molecule its notorious antinutritional properties. Humans and monogastric animals lack the hydrolytic phytases in their digestive tract. Therefore, the high concentrations of phytate in food grains and its ability to chelate mineral cations compromise mineral absorption. Undigested phytate in animal waste also contributes to eutrophication and environmental phosphorus pollution [PMID 11590064, 11906835]. The degradation of phytate is achieved by a group of enzymes called phytases which have been mostly studied in microorganisms and plants. Phytases belong to a special class of phosphomonoesterases and are capable of initiating the stepwise release of phosphate from phytate. Phytases are used to reduce the level of phosphate pollution in areas of intensive animal production. Addition of adequate amounts of microbial phytases in animal feed improves the utilization of phosphate from phytate, allowing for a reduction in inorganic phosphate supplementation in the diets for simple-stomached animals. As a result, the fecal phosphate excretion of these animals may be reduced by up to 50%. Finally, phytases can improve the nutritional value of plant-based foods (especially grains) by increasing the availability of the minerals chelated in phytin. This Pathway in Plants: The degradation of phytate into myo-inositol phosphate intermediates and, finally, myo-inositol, is performed by phytases which catalyze the removal of all the phosphate residues of the phytate molecule in a sequential order. Each myo-inositol intermediate is released from the enzyme and may become a substrate for further hydrolysis [PMID 12405789]. To date two main types of phytases have been described: 3-phytases (myo-inositol hexakisphosphate 3-phosphorylase, EC 3.1.3.8) and 4-phytases (myo-inositol hexakisphosphate 6-phosphorylase, EC 3.1.3.26), which lead to the production of Ins(1,2,4,5,6)P5 and Ins(1,2,3,5,6)P5, respectively, from phytate. The main phytate degradation route elucidated in legumes, cereals, Saccharomyces cerevisiae and Pseudomonas, then, goes from the conversion of either of these two compounds to Ins(1,2,5,6)P4, Ins(1,2,6)P3 and Ins(1,2)P2 [PMID 12405789]. A minor route proceeds through the dephosphorylation of Ins(1,2,3,5,6)P5 to Ins(1,2,3,6)P4. This minor branch results from lesser activities from the same enzymes involved in the catalysis of the reaction of the main branch, rather than that of the activity of a different set of enzymes [PMID 12405789, 10879469]. Note on Inositol Phosphates: Inositol phosphates containing the (1,2,3)-trisphosphate cluster are iron-binding antioxidants [PMID 9034232], and Ins(1,2,3,6)P4 has a structure that is moderately effective in opening calcium channels [PMID 9160166, 8141257]. In addition, Ins(1,2,6)P3 has anti-inflammatory and antisecretory properties.
